Organism: Curtobacterium flaccumfaciens pv. flaccumfaciens BRIP 70614, genome GCF_017909455.1 (Actinomycetota); 10 of 15 orthologous groups of one pathway present.

- AccB, Biotin carboxyl carrier protein (COG0511): JG550_RS01085 (WP_209130003.1, 1227 aa)
- FabD, Malonyl CoA-acyl carrier protein transacylase (COG0331; EC 2.3.1.39): JG550_RS07835 (WP_209130845.1, 313 aa)
- FabH, 3-oxoacyl-[acyl-carrier-protein] synthase III (COG0332; EC 2.3.1.41;EC 2.3.1.180): JG550_RS07830 (WP_071405345.1, 350 aa), JG550_RS08620 (WP_209131015.1, 322 aa), JG550_RS14560 (WP_042537701.1, 357 aa)
- FabG, 3-oxoacyl-[acyl-carrier-protein] reductase (COG1028; EC 1.1.1.100): JG550_RS00290 (WP_209129420.1, 261 aa), JG550_RS01330 (WP_027467207.1, 295 aa), JG550_RS01465 (WP_209129184.1, 250 aa), JG550_RS01535 (WP_111024587.1, 308 aa), JG550_RS01760 (WP_209129124.1, 296 aa), JG550_RS01845 (WP_071246288.1, 266 aa), JG550_RS03020 (WP_128781581.1, 261 aa), JG550_RS03295 (WP_209128934.1, 250 aa), JG550_RS03440 (WP_209128917.1, 488 aa), JG550_RS03560 (WP_209130048.1, 252 aa), JG550_RS06480 (WP_209132324.1, 265 aa), JG550_RS06550 (WP_209132313.1, 253 aa), JG550_RS06860 (WP_209050644.1, 267 aa), JG550_RS08195 (WP_111022947.1, 277 aa), JG550_RS09420 (WP_209132121.1, 226 aa), JG550_RS09465 (WP_111024422.1, 253 aa), JG550_RS09695 (WP_027465673.1, 237 aa), JG550_RS11005 (WP_111023972.1, 287 aa), JG550_RS13250 (WP_244993174.1, 285 aa), JG550_RS13350 (WP_209132293.1, 682 aa), JG550_RS15430 (WP_244993256.1, 257 aa), JG550_RS16335 (WP_111087769.1, 266 aa), JG550_RS16955 (WP_209129646.1, 255 aa), JG550_RS17045 (WP_209129631.1, 251 aa)
- FabB, 3-oxoacyl-[acyl-carrier-protein] synthase (COG0304; EC 2.3.1.41): JG550_RS07820 (WP_027465338.1, 414 aa), JG550_RS09410 (WP_209132124.1, 406 aa)
- PaaJ, Acetyl-CoA acetyltransferase (COG0183; EC 2.3.1.9): JG550_RS08565 (WP_209131004.1, 405 aa)
- FadB, 3-hydroxyacyl-CoA dehydrogenase (COG1250; EC 1.1.1.35): JG550_RS00285 (WP_111109565.1, 317 aa), JG550_RS08560 (WP_209131003.1, 712 aa)
- CaiD, Enoyl-CoA hydratase/carnithine racemase (COG1024; EC 4.2.1.17;EC 4.2.1.149): JG550_RS08560 (WP_209131003.1, 712 aa), JG550_RS17645 (WP_209129515.1, 277 aa), JG550_RS18705 (WP_244993178.1, 204 aa)
- CaiA, Acyl-CoA dehydrogenase (COG1960; EC 1.3.99.-): JG550_RS05005 (WP_209130285.1, 422 aa), JG550_RS07030 (WP_209131045.1, 393 aa), JG550_RS07870 (WP_071405339.1, 391 aa), JG550_RS08890 (WP_209132213.1, 716 aa), JG550_RS09585 (WP_209132091.1, 387 aa), JG550_RS11010 (WP_209131803.1, 392 aa), JG550_RS12275 (WP_209131254.1, 344 aa), JG550_RS14940 (WP_209131672.1, 411 aa)
- AcpP, Acyl carrier protein (COG0236): JG550_RS07825 (WP_017886710.1, 82 aa)
Not found in this genome: AccA (COG0825), AccC (COG0439), AccD (COG0777), FabA (COG0764), FabI (COG0623)

Pathway or system: Fatty acids biosynthesis.
